L-proline degradation into L-glutamate in Planococcus lenghuensis

Class: Amino-acid degradation. Proteins placed by automatic annotation (unreviewed entries).

Sub-pathway: L-glutamate from L-proline
Step 1 of 2: proline dehydrogenase (EC 1.5.5.2). Genes: B0X71_05905 (A0A1Q2KY04)
  L-proline + a quinone = (S)-1-pyrroline-5-carboxylate + a quinol + H(+) [RHEA:23784]
Step 2 of 2: L-glutamate gamma-semialdehyde dehydrogenase (EC 1.2.1.88). Genes: rocA (B0X71_06225, A0A1Q2KWZ0)
  L-glutamate 5-semialdehyde + NAD(+) + H2O = L-glutamate + NADH + 2 H(+) [RHEA:30235]
